EMBL GEMs Corynebacterium timonense 5401744: Pyruvate metabolism
Organism: Corynebacterium timonense 5401744
9 reactions and 7 genes.
The model file names no subsystems; reactions are grouped by the subsystem or pathway that their identifiers have in BiGG, VMH, KEGG or MetaCyc, so a group may be only a fragment of its pathway.

- Acetate + ATP ⇌ Acetyl phosphate + ADP in the cytosol. Acetate kinase (EC 2.7.2.15), encoded by WP_019194712.1 or WP_019194714.1.
- Acetyl-CoA + Phosphate ⇌ Acetyl phosphate + CoA in the cytosol. Phosphotransacetylase (EC 2.3.1.8), encoded by WP_019194713.1.
- FAD + L-Malate → FADH2 + Oxaloacetate in the cytosol. (S)-Malate:(acceptor) oxidoreductase (EC 1.1.5.4), encoded by WP_019192980.1.
- L-Lactate ⇌ D-Lactate in the cytosol. Lactate racemase (EC 5.1.2.1), no gene assigned.
- Reduced glutathione + D-Lactaldehyde + NAD+ ⇌ H+ + (R)-S-Lactoylglutathione + NADH in the cytosol. D-Lactaldehyde NAD+ oxidoreductase (glutathione-formylating), no gene assigned.
- H+ + Pyruvate → Acetaldehyde + CO2 in the cytosol. Pyruvate decarboxylase (EC 4.1.1.1), encoded by WP_019194866.1.
- Acetaldehyde + H+ + NADH → Ethanol + NAD+ in the cytosol. Alcohol dehydrogenase  reverse rxn  acetaldehyde   ethanol (EC 1.1.1.71), encoded by WP_019194728.1.
- Ethanol + NAD+ ⇌ Acetaldehyde + H+ + NADH in the cytosol. Alcohol dehydrogenase (ethanol) (EC 1.1.1.71), encoded by WP_019194728.1.
- Acetate + Succinyl-CoA ⇌ Acetyl-CoA + Succinate in the cytosol. Succinyl-CoA:acetate CoA transferase (EC 2.8.3.18), encoded by WP_019195061.1.